371142.5 (emmamglass/ProbioticsAndWomensHealth): Steroid biosynthesis
Organism: Sphingobacterium daejeonense
4 reactions and 3 genes.
The model file names no subsystems; reactions are grouped by the subsystem or pathway that their identifiers have in BiGG, VMH, KEGG or MetaCyc, so a group may be only a fragment of its pathway.
Identifiers like rhoz:GXP67_29280 are KEGG genes, often of other species, which seem to stand in for this genome's matching genes.

- Episterol + NADP ⇌ 5-Dehydroepisterol + NADPH + H+ in the cytosol. 5alpha-cholest-7-en-3beta-ol, NAD(P)H:oxygen 5-oxidoreductase (EC 1.14.21.6), encoded by rhoz:GXP67_29280 or hch:HCH_01597 or hhy:Halhy_6584.
- Episterol ⇌ 2 H+ + 5-Dehydroepisterol in the cytosol. R07491 (EC 1.14.21.6, 1.3.3.-), encoded by rhoz:GXP67_29280 or hch:HCH_01597 or hhy:Halhy_6584.
- delta7-Avenasterol ⇌ 5-Dehydroavenasterol + 2 H+ in the cytosol. rxn07317 (EC 1.14.21.6), encoded by rhoz:GXP67_29280 or hch:HCH_01597 or hhy:Halhy_6584.
- Lathosterol + NADPH + O2 + H+ → Provitamin D3 + 2 H2O + NADP in the cytosol. Delta7-Sterol-C5(6)-Desaturase (EC 1.14.21.6), encoded by rhoz:GXP67_29280 or hch:HCH_01597 or hhy:Halhy_6584.

Genes: rhoz:GXP67_29280, hch:HCH_01597, hhy:Halhy_6584